Glycine and Serine Metabolism in Anaerotruncus rubiinfantis MT15
Subsystem of EMBL GEMs Anaerotruncus rubiinfantis MT15, a genome-scale metabolic model of Anaerotruncus rubiinfantis MT15. It holds 7 reactions and 13 genes.
The model file names no subsystems; reactions are grouped by the subsystem or pathway that their identifiers have in BiGG, VMH, KEGG or MetaCyc, so a group may be only a fragment of its pathway.

1. Glycerate kinase (GLYCK2), EC 2.7.1.31
   ATP + (R)-Glycerate -> D-Glycerate 2-phosphate + ADP + H+  (cytosol)
   Genes: BN4275_RS11775 [WP_066458481_1] or BN4275_RS13025 [WP_066458998_1]

2. Phosphoglycerate dehydrogenase (PGCD), EC 1.1.1.95
   3-Phospho-D-glycerate + Nicotinamide adenine dinucleotide -> 3-Phosphohydroxypyruvate + H+ + Nicotinamide adenine dinucleotide - reduced  (cytosol)
   Genes: BN4275_RS06165 [WP_066455515_1] or BN4275_RS06335 [WP_066455595_1] or BN4275_RS07250 [WP_066456063_1] or BN4275_RS08525 [WP_066456770_1]

3. Phosphoserine transaminase (PSERT), EC 2.6.1.52
   3-Phosphohydroxypyruvate + L-Glutamate -> 2-Oxoglutarate + O-Phospho-L-serine  (cytosol)
   Genes: serC [WP_066460237_1]

4. Phosphoserine phosphatase (L-serine) (PSP_L), EC 3.1.3.3
   H2O + O-Phospho-L-serine -> Phosphate + L-Serine  (cytosol)
   Genes: BN4275_RS16650 [WP_066460145_1]

5. Glycine hydroxymethyltransferase, reversible (GHMT2r), EC 2.1.2.1
   L-Serine + 5,6,7,8-Tetrahydrofolate <-> Glycine + H2O + 5,10-Methylenetetrahydrofolate  (cytosol)
   Genes: glyA [WP_066453308_1]

6. L-serine deaminase (SERD_L), EC 4.3.1.19
   L-Serine -> Ammonium + Pyruvate  (cytosol)
   Genes: sdaAA [WP_066458483_1] and sdaAB [WP_066460398_1]

7. L-threonine dehydrogenase (THRD), EC 1.1.1.103
   Nicotinamide adenine dinucleotide + L-Threonine -> L-2-Amino-3-oxobutanoate + H+ + Nicotinamide adenine dinucleotide - reduced  (cytosol)
   Genes: BN4275_RS04920 [WP_066454749_1] or WP_079988120.1

Genes: glyA, BN4275_RS11775, BN4275_RS13025, BN4275_RS06165, BN4275_RS06335, BN4275_RS07250, BN4275_RS08525, serC, BN4275_RS16650, sdaAA, sdaAB, BN4275_RS04920, WP_079988120.1